DNA damage response > nonhomologous end-joining (NHEJ) repair > protein ADP-ribosyltransferase (PARP3)
Trifolium pratense, MapMan bin assignment (PLAZA 5.0)

Identifier: 14.4.4
Parent bin: DNA damage response > nonhomologous end-joining (NHEJ) repair

Genes assigned to this bin (1):
- TPR.G17213
